Protoporphyrin-IX biosynthesis in Fusarium odoratissimum

Class: Porphyrin-containing compound metabolism. Proteins placed by automatic annotation (unreviewed entries).

Sub-pathway: 5-aminolevulinate from glycine
Step 1 of 1: 5-aminolevulinate synthase (EC 2.3.1.37). Genes: FOC4_g10010489 (N1RHV9)
  succinyl-CoA + glycine + H(+) = 5-aminolevulinate + CO2 + CoA [RHEA:12921]

Sub-pathway: coproporphyrinogen-III from 5-aminolevulinate
Step 1 of 4: porphobilinogen synthase (EC 4.2.1.24). Genes: FOC4_g10013907 (N1RB77)
  2 5-aminolevulinate = porphobilinogen + 2 H2O + H(+) [RHEA:24064]
Step 2 of 4: hydroxymethylbilane synthase (EC 2.5.1.61). Genes: FOC4_g10008271 (N1RVE0)
  4 porphobilinogen + H2O = hydroxymethylbilane + 4 NH4(+) [RHEA:13185]
Step 4 of 4: uroporphyrinogen decarboxylase (EC 4.1.1.37). Genes: FOC4_g10003119 (N1RMK5)
  uroporphyrinogen III + 4 H(+) = coproporphyrinogen III + 4 CO2 [RHEA:19865]
  uroporphyrinogen I + 4 H(+) = coproporphyrinogen I + 4 CO2 [RHEA:31239]

Sub-pathway: protoporphyrin-IX from protoporphyrinogen-IX
Step 1 of 1: protoporphyrinogen oxidase (EC 1.3.3.4). Genes: FOC4_g10003024 (N1RLS0)
  protoporphyrinogen IX + 3 O2 = protoporphyrin IX + 3 H2O2 [RHEA:25576]

Not placed at a step:
Other members. Genes: FOC4_g10013099 (N1RS37), FOC4_g10004474 (N1S6B6), FOC4_g10004475 (N1S8W4)
